Organism: Jeotgalibacillus soli. Proteins placed by automatic annotation (unreviewed entries).

Sub-pathway: heme A from heme O
Step 1 of 1: heme a synthase (EC 1.17.99.9). Genes: ctaA (KP78_22990, A0A0C2R3B5)
  Fe(II)-heme o + 2 A + H2O = Fe(II)-heme a + 2 AH2 [RHEA:63388]

Pathway: heme A biosynthesis (porphyrin-containing compound metabolism) in Jeotgalibacillus soli.
